DNA damage response > homologous recombination repair (HR) > single-strand annealing (SSA) pathway > protein factor (RAD51D)
Musa acuminata, MapMan bin assignment (PLAZA 5.0)

Identifier: 14.3.8.2
Parent bin: DNA damage response > homologous recombination repair (HR) > single-strand annealing (SSA) pathway

Genes assigned to this bin (1):
- Ma04_g37050
